Pathway: Pentose phosphate pathway - Acaryochloris sp. 'Moss Beach'
KEGG pathway acam00030
Organism: Acaryochloris sp. 'Moss Beach' (Prokaryotes > Bacteria > Cyanobacteriota > Acaryochloris)
The steps and any description are KEGG's general ones. This genome's genes are matched to them by orthology.
Class: Metabolism > Carbohydrate metabolism

[Pentose phosphate pathway, oxidative phase, glucose-6P => ribulose-5P (module M00006, complete in this genome)]
1) beta-D-Glucose 6-phosphate => D-Glucono-1,5-lactone 6-phosphate. beta-D-Glucose 6-phosphate + NADP+ <=> D-Glucono-1,5-lactone 6-phosphate + NADPH + H+ (R02736, EC 1.1.1.363, 1.1.1.49). Catalysed by glucose-6-phosphate 1-dehydrogenase: HRE53_11435, HRE53_25630. Alternatively: beta-D-Glucose 6-phosphate + NAD+ <=> D-Glucono-1,5-lactone 6-phosphate + NADH + H+ (R10907, EC 1.1.1.363). Catalysed by glucose-6-phosphate 1-dehydrogenase: HRE53_11435, HRE53_25630.
2) D-Glucono-1,5-lactone 6-phosphate => 6-Phospho-D-gluconate. D-Glucono-1,5-lactone 6-phosphate + H2O <=> 6-Phospho-D-gluconate (R02035, EC 3.1.1.31). Catalysed by 6-phosphogluconolactonase: pgl (HRE53_10290).
3) 6-Phospho-D-gluconate => D-Ribulose 5-phosphate. 6-Phospho-D-gluconate + NADP+ <=> D-Ribulose 5-phosphate + CO2 + NADPH + H+ (R01528, EC 1.1.1.44). Catalysed by 6-phosphogluconate dehydrogenase: gndA (HRE53_08210), gnd (HRE53_25625). Alternatively: 6-Phospho-D-gluconate + NAD+ <=> D-Ribulose 5-phosphate + CO2 + NADH + H+ (R10221, EC 1.1.1.343). Catalysed by 6-phosphogluconate dehydrogenase: gndA, gnd.

[Pentose phosphate pathway, non-oxidative phase, fructose-6P => ribose-5P (module M00007, complete in this genome)]
1) D-Fructose 6-phosphate + D-Glyceraldehyde 3-phosphate <=> D-Erythrose 4-phosphate + D-Xylulose 5-phosphate (R01067, EC 2.2.1.1). Catalysed by transketolase: tkt (HRE53_01905).
2) D-Erythrose 4-phosphate + D-Fructose 6-phosphate <=> Sedoheptulose 7-phosphate + D-Glyceraldehyde 3-phosphate. Sedoheptulose 7-phosphate + D-Glyceraldehyde 3-phosphate <=> D-Erythrose 4-phosphate + D-Fructose 6-phosphate (R08575, EC 2.2.1.2). Catalysed by transaldolase: HRE53_06180, HRE53_24865.
3) Sedoheptulose 7-phosphate + D-Glyceraldehyde 3-phosphate <=> D-Ribose 5-phosphate + D-Xylulose 5-phosphate (R01641, EC 2.2.1.1). Catalysed by transketolase: tkt.
4) D-Xylulose 5-phosphate <=> D-Ribulose 5-phosphate. D-Ribulose 5-phosphate <=> D-Xylulose 5-phosphate (R01529, EC 5.1.3.1). Catalysed by ribulose-phosphate 3-epimerase: HRE53_05135.
5) D-Ribulose 5-phosphate <=> D-Ribose 5-phosphate. D-Ribose 5-phosphate <=> D-Ribulose 5-phosphate (R01056, EC 5.3.1.6). Catalysed by ribose 5-phosphate isomerase A: rpiA (HRE53_09670).

[Formaldehyde assimilation, ribulose monophosphate pathway (module M00345, partly present)]
1) D-Ribulose 5-phosphate + Formaldehyde <=> D-arabino-Hex-3-ulose 6-phosphate. Reaction R05338. No gene is listed for this step.
2) D-arabino-Hex-3-ulose 6-phosphate <=> D-Fructose 6-phosphate. Reaction R05339. No gene is listed for this step.
3) D-Fructose 6-phosphate => D-Fructose 1,6-bisphosphate. ATP + D-Fructose 6-phosphate <=> ADP + D-Fructose 1,6-bisphosphate (R00756, EC 2.7.1.11). Catalysed by ATP-dependent phosphofructokinase / diphosphate-dependent phosphofructokinase: HRE53_16245, HRE53_28675.
4) D-Fructose 1,6-bisphosphate <=> D-Glyceraldehyde 3-phosphate. D-Fructose 1,6-bisphosphate <=> Glycerone phosphate + D-Glyceraldehyde 3-phosphate (R01068, EC 4.1.2.13). Catalysed by fructose-bisphosphate aldolase, class I: HRE53_13705; fructose-bisphosphate aldolase, class II: fba (HRE53_05605).

[Further reactions]
* 2-Dehydro-3-deoxy-6-phospho-D-gluconate <=> D-Glyceraldehyde 3-phosphate + Pyruvate (R05605, EC 4.1.2.14). Catalysed by 2-dehydro-3-deoxyphosphogluconate aldolase / (4S)-4-hydroxy-2-oxoglutarate aldolase: HRE53_21360.
* D-Ribose 5-phosphate <=> 5-Phospho-alpha-D-ribose 1-diphosphate. ATP + D-Ribose 5-phosphate <=> AMP + 5-Phospho-alpha-D-ribose 1-diphosphate (R01049, EC 2.7.6.1). Catalysed by ribose-phosphate pyrophosphokinase: HRE53_02725.
* D-Fructose 6-phosphate <=> D-Fructose 1,6-bisphosphate. Diphosphate + D-Fructose 6-phosphate <=> Orthophosphate + D-Fructose 1,6-bisphosphate (R00764, EC 2.7.1.90). Catalysed by ATP-dependent phosphofructokinase / diphosphate-dependent phosphofructokinase: HRE53_16245, HRE53_28675.
* D-Fructose 1,6-bisphosphate => D-Fructose 6-phosphate. D-Fructose 1,6-bisphosphate + H2O <=> D-Fructose 6-phosphate + Orthophosphate (R00762, EC 3.1.3.11). Catalysed by fructose-1,6-bisphosphatase I: fbp (HRE53_11425), fbp (HRE53_25635); fructose-1,6-bisphosphatase II / sedoheptulose-1,7-bisphosphatase: glpX (HRE53_09035), glpX (HRE53_24565).
* D-Gluconic acid => 6-Phospho-D-gluconate. ATP + D-Gluconic acid <=> ADP + 6-Phospho-D-gluconate (R01737, EC 2.7.1.12). Catalysed by gluconokinase: HRE53_16880.
* alpha-D-Ribose 1-phosphate <=> D-Ribose 5-phosphate (R01057, EC 5.4.2.2). Catalysed by phosphoglucomutase: HRE53_22290.
* beta-D-Glucose <=> D-Glucono-1,5-lactone. beta-D-Glucose + NAD+ <=> D-Glucono-1,5-lactone + NADH + H+ (R01520, EC 1.1.1.47). Catalysed by glucose 1-dehydrogenase: HRE53_25450.
* beta-D-Glucose <=> D-Glucono-1,5-lactone. beta-D-Glucose + NADP+ <=> D-Glucono-1,5-lactone + NADPH + H+ (R01521, EC 1.1.1.47). Catalysed by glucose 1-dehydrogenase: HRE53_25450.
* 2-Deoxy-D-ribose 5-phosphate <=> D-Glyceraldehyde 3-phosphate. 2-Deoxy-D-ribose 5-phosphate <=> D-Glyceraldehyde 3-phosphate + Acetaldehyde (R01066, EC 4.1.2.4). Catalysed by deoxyribose-phosphate aldolase: deoC (HRE53_19295).
* D-Glucose => D-Glucono-1,5-lactone. D-Glucose + Ubiquinone <=> D-Glucono-1,5-lactone + Ubiquinol (R06620, EC 1.1.5.2). Catalysed by quinoprotein glucose dehydrogenase: HRE53_24875.

[Modules complete in this genome]
* PRPP biosynthesis, ribose-5P => PRPP (M00005)
* Pentose phosphate pathway, oxidative phase, glucose-6P => ribulose-5P (M00006)
* Pentose phosphate pathway, non-oxidative phase, fructose-6P => ribose-5P (M00007)
